EMBL GEMs Gordonia hirsuta DSM 44140 NBRC 16056: Polyprenyl Metabolism
Organism: Gordonia hirsuta DSM 44140 NBRC 16056
4 reactions and 1 gene.
The model file names no subsystems; reactions are grouped by the subsystem or pathway that their identifiers have in BiGG, VMH, KEGG or MetaCyc, so a group may be only a fragment of its pathway.

1. DCPDPS
   Farnesyl diphosphate + 7 Isopentenyl diphosphate => 7 Diphosphate + (E,E,E,E,E,E,E,Z,Z) Decaprenyl diphosphate  (cytosol)

2. UDPDPS2
   Isopentenyl diphosphate + (E,E,E,E,E,E,E,Z,Z) Decaprenyl diphosphate => Diphosphate + Undecaprenyl diphosphate  (cytosol)
   Genes: WP_005938753.1

3. Decaprenyl synthase, EC 2.5.1.91
   Farnesyl diphosphate + 7 Isopentenyl diphosphate => 7 Diphosphate + All trans Decaprenyl diphosphate  (cytosol)

4. Undecaprenyl-diphosphate synthase
   Isopentenyl diphosphate + All trans Decaprenyl diphosphate => Diphosphate + Undecaprenyl diphosphate  (cytosol)
   Genes: WP_005938753.1